Coenzyme A biosynthesis in Streptomyces argyrophylli

Class: Cofactor biosynthesis. Proteins placed by automatic annotation (unreviewed entries).

Sub-pathway: CoA from (R)-pantothenate
Step 1 of 5: pantothenate kinase (EC 2.7.1.33). Genes: coaX (HKX69_15255, A0A6M4PJC7), coaA (HKX69_13860, A0A6M4PUS4)
  (R)-pantothenate + ATP = (R)-4'-phosphopantothenate + ADP + H(+) [RHEA:16373]
Step 3 of 5: phosphopantothenoylcysteine decarboxylase (EC 4.1.1.36); phosphopantothenate--cysteine ligase (CTP) (EC 6.3.2.5). Genes: coaBC (HKX69_28875, A0A6M4PUG1)
  N-[(R)-4-phosphopantothenoyl]-L-cysteine + H(+) = (R)-4'-phosphopantetheine + CO2 [RHEA:16793]
  (R)-4'-phosphopantothenate + L-cysteine + CTP = N-[(R)-4-phosphopantothenoyl]-L-cysteine + CMP + diphosphate + H(+) [RHEA:19397]
Step 4 of 5: pantetheine-phosphate adenylyltransferase (EC 2.7.7.3). Genes: coaD (HKX69_09735, A0A6M4PJD9)
  (R)-4'-phosphopantetheine + ATP + H(+) = 3'-dephospho-CoA + diphosphate [RHEA:19801]
Step 5 of 5: dephospho-CoA kinase (EC 2.7.1.24). Genes: coaE (HKX69_26010, A0A6M4PMY3)
  3'-dephospho-CoA + ATP = ADP + CoA + H(+) [RHEA:18245]
